Chromatin organisation > DNA methylation > ROS1-mediated DNA demethylation
Ananas comosus, MapMan bin assignment (PLAZA 5.0)

Identifier: 12.5.3
Parent bin: Chromatin organisation > DNA methylation
Child terms with annotated genes: Chromatin organisation > DNA methylation > ROS1-mediated DNA demethylation > methylcytosine-specific DNA glycosylase (ROS1) (2); Chromatin organisation > DNA methylation > ROS1-mediated DNA demethylation > ROS1-recruitment complex (5); Chromatin organisation > DNA methylation > ROS1-mediated DNA demethylation > regulatory factor (MEM1) (1)

Chromatin organisation > DNA methylation > ROS1-mediated DNA demethylation > methylcytosine-specific DNA glycosylase (ROS1) (2):
- Aco018501
- Aco018808

Chromatin organisation > DNA methylation > ROS1-mediated DNA demethylation > ROS1-recruitment complex (5):
Aco025000, Aco014858, LOC109726237, LOC109709929, Aco008315

Chromatin organisation > DNA methylation > ROS1-mediated DNA demethylation > regulatory factor (MEM1) (1):
Aco006157
